# Vesicle trafficking > retrograde trafficking > Coat protein I (COPI) coatomer machinery > coat protein complex

Organism: Oryza sativa Japonica Group
Source: MapMan bin assignment (MapMan store resource 541)

Vesicle trafficking > retrograde trafficking > Coat protein I (COPI) coatomer machinery > coat protein complex > subunit alpha (3):
- LOC4333885 (coatomer subunit alpha-1-like)
- LOC4333886 (coatomer subunit alpha-2-like)
- LOC4346440 (coatomer subunit alpha-3-like)

Vesicle trafficking > retrograde trafficking > Coat protein I (COPI) coatomer machinery > coat protein complex > subunit beta2 (2):
- LOC4328693 (putative coatomer subunit beta'-3)
- LOC4328694 (coatomer subunit beta'-2-like)

Vesicle trafficking > retrograde trafficking > Coat protein I (COPI) coatomer machinery > coat protein complex > subunit epsilon (2):
- LOC4337189 (coatomer subunit epsilon-2)
- LOC4336967 (coatomer subunit epsilon-1-like)

Vesicle trafficking > retrograde trafficking > Coat protein I (COPI) coatomer machinery > coat protein complex > cargo adaptor F-subcomplex (9):
- LOC4339020 (coatomer subunit zeta-1-like)
- LOC4338376 (coatomer subunit delta-2-like)
- LOC9267932 (coatomer subunit delta-4-like)
- LOC4327409 (coatomer subunit delta-3-like)
- LOC4332129 (coatomer subunit gamma-1-like)
- LOC4342665 (coatomer subunit gamma-2-like)
- LOC4329152 (coatomer subunit zeta-2-like)
- LOC4326915 (coatomer subunit beta-2)
- LOC4349913 (coatomer subunit beta-1-like)

Identifier: 22.2.1.1
Parent bin: Vesicle trafficking > retrograde trafficking > Coat protein I (COPI) coatomer machinery
Child terms with annotated genes: Vesicle trafficking > retrograde trafficking > Coat protein I (COPI) coatomer machinery > coat protein complex > subunit alpha (3); Vesicle trafficking > retrograde trafficking > Coat protein I (COPI) coatomer machinery > coat protein complex > subunit beta2 (2); Vesicle trafficking > retrograde trafficking > Coat protein I (COPI) coatomer machinery > coat protein complex > subunit epsilon (2); Vesicle trafficking > retrograde trafficking > Coat protein I (COPI) coatomer machinery > coat protein complex > cargo adaptor F-subcomplex (9)
